Carbohydrate-active enzymes of one genome, by CAZy family (JGI protein ids).
Glycoside Hydrolases (GH) in 221 proteins; GlycosylTransferases (GT) in 86 proteins; Polysaccharide Lyases (PL) in 7 proteins; Carbohydrate Esterases (CE) in 24 proteins; Auxiliary Activitys (AA) in 67 proteins; Carbohydrate-Binding Modules (CBM) in 30 proteins

GH1 (1): 136171
GH2 (9): 515971; 516565; 98740; 351652; 4703; 514536; 486502; 534986; 155956
GH3 (16): 493232; 534988; 421898; 474868; 528019; 229931; 466435; 34169; 473350; 379576; 479061; 474298; 500152; 223786; 350922; 531693
GH5 (14): 472062; 97724; 516515; 253079; 138640; 521374; 482853; 245286; 92942; 534493; 510948; 99819; 483396; 475882
GH6 (1): 533584
GH7 (3): 218875; 520750; 521784
GH10 (2): 29719; 376509
GH11 (2): 385449; 91660
GH13 (3): 512715; 525609; 473369
GH13+GH133 (1): 468582
GH15 (1): 468256
GH15+CBM20 (1): 200668
GH16 (16): 221607; 18719; 518681; 485393; 499411; 241059; 60578; 516829; 518107; 523389; 403458; 491987; 63219; 148841; 403359; 512905
GH17 (7): 57690; 426358; 503972; 520829; 341247; 509623; 517220
GH18 (11): 153227; 515814; 412483; 282661; 449376; 201206; 520455; 516129; 506867; 54896; 442794
GH18+CBM18 (1): 534859
GH18+CBM18+GH18 (1): 121783
GH20 (2): 135562; 27969
GH27+CBMnc (1): 323901
GH28 (2): 531922; 145176
GH29 (2): 68756; 508929
GH30 (3): 529210; 518810; 532201
GH31 (4): 445745; 511611; 492986; 533561
GH32 (1): 518009
GH35 (2): 533078; 518401
GH36 (2): 443040; 289332
GH37 (2): 515114; 520545
GH38 (1): 472260
GH43 (10): 531215; 522443; 505116; 530937; 531787; 506106; 386259; 450771; 522284; 504890
GH43+CBM35 (3): 503429; 528117; 99596
GH43+CBM66 (1): 15389
GH43+CBM91 (3): 485784; 515254; 241315
GH45 (1): 444544
GH47 (8): 496987; 92567; 506496; 490548; 515059; 486719; 515769; 467904
GH51 (2): 507740; 481301
GH55 (7): 523946; 512408; 479740; 109751; 510381; 257088; 142633
GH63 (1): 491911
GH64 (3): 528285; 529141; 487144
GH67 (1): 510440
GH71 (3): 525826; 525825; 349649
GH72 (4): 479493; 481386; 501202; 184440
GH72+CBM43 (2): 486943; 305153
GH74 (1): 520470
GH75 (1): 519907
GH76 (11): 475898; 522378; 526486; 316512; 470482; 515276; 524657; 351531; 294135; 463138; 400004
GH78 (2): 251617; 531359
GH79 (5): 531066; 480165; 459564; 304361; 506083
GH81 (1): 514053
GH92 (7): 514986; 494873; 521159; 81601; 504769; 342152; 387637
GH93 (4): 510446; 525756; 203545; 288404
GH94 (1): 240283
GH105 (2): 395231; 524482
GH115 (1): 508344
GH125 (3): 257643; 510182; 471249
GH127 (1): 523799
GH128 (4): 479039; 473360; 416338; 519269
GH131 (1): 517832
GH132 (2): 523130; 516418
GH142 (1): 472986
GH146 (1): 484070
GH152 (1): 503447
GH154 (1): 293195
GHnc (5): 523749; 522978; 525125; 481119; 516879
GT1 (8): 481931; 476492; 498126; 525747; 473454; 295847; 534692; 516011
GT2 (14): 306341; 500140; 495358; 462912; 42974; 522545; 525792; 366318; 236190; 35121; 471290; 59058; 518852; 495434
GT3 (1): 490401
GT4 (5): 517657; 196433; 483997; 479405; 481850
GT8 (3): 490536; 519551; 218567
GT15 (5): 268981; 243098; 17443; 478952; 516439
GT20 (3): 512302; 90173; 95498
GT21 (1): 488786
GT22 (4): 108215; 478688; 522442; 29190
GT24 (1): 509703
GT31 (2): 169405; 467289
GT32 (2): 422377; 525370
GT33 (1): 315191
GT34 (2): 519344; 60632
GT35 (1): 469108
GT39 (3): 519214; 517374; 407998
GT41 (1): 521639
GT48 (1): 509634
GT50 (1): 507687
GT57 (2): 475527; 468433
GT58 (1): 324759
GT59 (1): 494885
GT62 (4): 56656; 42326; 419812; 373030
GT66 (1): 486045
GT69 (2): 470207; 521182
GT76 (1): 486553
GT90 (6): 478302; 61052; 90574; 493921; 467297; 506057
GT139 (1): 491559
GTnc (8): 513247; 374178; 403381; 500706; 504285; 485274; 155900; 219192
PL1 (1): 514647
PL3 (1): 528671
PL4 (3): 532200; 514583; 532874
PL26 (1): 506684
PL42 (1): 525462
CE1 (4): 519998; 534334; 528689; 219413
CE3 (2): 517173; 519628
CE4 (3): 526164; 529563; 471582
CE5 (5): 527931; 531762; 424858; 516951; 526446
CE8 (1): 521799
CE9 (1): 513896
CE12 (2): 527345; 69153
CE15 (2): 534576; 525798
CE16 (2): 520775; 424295
AA1 (6): 485223; 522312; 523555; 530556; 513997; 182675
AA2 (4): 517258; 472595; 485714; 530956
AA3 (17): 159272; 518057; 487301; 494735; 475963; 124113; 223929; 528253; 518481; 125020; 514150; 524437; 524009; 109243; 489608; 83715; 92810
AA4 (2): 525817; 399125
AA5 (1): 62097
AA6 (1): 448965
AA7 (1): 522242
AA8 (3): 508963; 514924; 529160
AA8+AA3 (1): 373452
AA9 (22): 488057; 533962; 261386; 517254; 499577; 520813; 494909; 513056; 532552; 515900; 519561; 515219; 524899; 534921; 307440; 495593; 525357; 520384; 71092; 528044; 5299; 260849
AA9+CBM1 (1): 530350
AA11 (3): 170235; 530925; 270263
AA12 (2): 518888; 532851
AA13+CBM20 (1): 412522
AA16 (1): 125435
CBM18 (1): 532829
CBM18+CBM18+CBM18+CE4 (1): 232848
CBM18+CE4+CBM18+CBM18 (1): 528920
CBM18+GH16 (1): 103055
CBM18+GH18 (1): 290520
CBM21 (1): 513021
CBM48 (2): 489747; 523667
CBM48+GH13 (1): 483643
CBM50 (3): 514778; 528804; 474106
CBM50+CBM50 (1): 484681
CBM52 (1): 516255
CBMnc (1): 265665

Name of this entry: Hypoxylon fragiforme CBS 206.31 v2.0 (Hypfra2).